Merdicola_faecigallinarum_corn_gapFilled_adapted (ParkinsonLab/Chicken_microbiome): pentose phosphate pathway (non-oxidative branch)
Organism: Candidatus Merdicola faecigallinarum
13 reactions and 1 gene.

1. Ribulose Phosphate 3 Epimerase (rxn33862_c0), EC 5.1.3.1
   L-ribulose-5-phosphate <-> L-Xylulose 5-phosphate  (cytosol)

2. D-ribose-5-phosphate aldose-ketose-isomerase (rxn00777_c0), EC 5.3.1.6
   ribose-5-phosphate <-> D-Ribulose5-phosphate  (cytosol)

3. D-Ribulose-5-phosphate 3-epimerase (rxn01116_c0), EC 5.1.3.1
   D-Ribulose5-phosphate <-> D-Xylulose5-phosphate  (cytosol)

4. D-Fructose 6-phosphate:D-glyceraldehyde-3-phosphate glycolaldehyde transferase (rxn00785_c0), EC 2.2.1.1
   D-fructose-6-phosphate + Glyceraldehyde3-phosphate <-> D-Xylulose5-phosphate + D-Erythrose4-phosphate  (cytosol)
   Genes: k141_121_6198_7982

5. Sedoheptulose-7-phosphate:D-glyceraldehyde-3-phosphate glycolaldehyde transferase (rxn01200_c0), EC 2.2.1.1
   Glyceraldehyde3-phosphate + Sedoheptulose7-phosphate <-> ribose-5-phosphate + D-Xylulose5-phosphate  (cytosol)
   Genes: k141_121_6198_7982

6. sedoheptulose-7-phosphate:D-glyceraldehyde-3-phosphate glycolaldehydetransferase (rxn04443_c0), EC 2.2.1.1
   ribose-5-phosphate + Aminofructose 6-phosphate <-> Sedoheptulose7-phosphate + Iminoerythrose 4-phosphate  (cytosol)
   Genes: k141_121_6198_7982

7. D-Sedoheptulose-7-phosphate:thiamin diphosphate glycolaldehydetransferase (rxn04678_c0), EC 2.2.1.1
   Sedoheptulose7-phosphate + TPP <-> ribose-5-phosphate + 2-(1,2-Dihydroxyethyl)-TPP  (cytosol)
   Genes: k141_121_6198_7982

8. D-xylulose-5-phosphate:thiamin diphosphate glycolaldehydetransferase (rxn04676_c0), EC 2.2.1.1
   D-Xylulose5-phosphate + TPP <-> Glyceraldehyde3-phosphate + 2-(1,2-Dihydroxyethyl)-TPP  (cytosol)
   Genes: k141_121_6198_7982

9. Sedoheptulose-7-phosphate:D-glyceraldehyde-3-phosphate glycolaldehyde transferase (rxn15228_c0), EC 2.2.1.1
   Glyceraldehyde3-phosphate + Sedoheptulose7-phosphate <-> D-Xylulose5-phosphate + alpha-D-Ribose 5-phosphate  (cytosol)
   Genes: k141_121_6198_7982

10. beta-D-Fructose 6-phosphate:D-glyceraldehyde-3-phosphate glycolaldehyde transferase (rxn15271_c0), EC 2.2.1.1
   Glyceraldehyde3-phosphate + 6-O-phosphonato-beta-D-fructofuranose <-> D-Xylulose5-phosphate + D-Erythrose4-phosphate  (cytosol)
   Genes: k141_121_6198_7982

11. D-ribose-5-phosphate aldose-ketose-isomerase (rxn15114_c0), EC 5.3.1.6
   alpha-D-Ribose 5-phosphate <-> D-Ribulose5-phosphate  (cytosol)

12. sedoheptulose-7-phosphate:D-glyceraldehyde-3-phosphate glycolaldehydetransferase (rxn15630_c0), EC 2.2.1.1
   Aminofructose 6-phosphate + alpha-D-Ribose 5-phosphate <-> Sedoheptulose7-phosphate + Iminoerythrose 4-phosphate  (cytosol)
   Genes: k141_121_6198_7982

13. D-Sedoheptulose-7-phosphate:thiamin diphosphate glycolaldehydetransferase (rxn15640_c0), EC 2.2.1.1
   Sedoheptulose7-phosphate + TPP <-> 2-(1,2-Dihydroxyethyl)-TPP + alpha-D-Ribose 5-phosphate  (cytosol)
   Genes: k141_121_6198_7982